Glycolysis in Nonomuraea dietziae

Class: Carbohydrate degradation. Proteins placed by automatic annotation (unreviewed entries).

Sub-pathway: D-glyceraldehyde 3-phosphate and glycerone phosphate from D-glucose
Step 2 of 4: glucose-6-phosphate isomerase (EC 5.3.1.9). Genes: pgi (FHR33_001394, A0A7W5UYV2), pgi (FHR33_009521, A0A7W5VCK0)
  alpha-D-glucose 6-phosphate = beta-D-fructose 6-phosphate [RHEA:11816]
Step 3 of 4: diphosphate--fructose-6-phosphate 1-phosphotransferase (EC 2.7.1.90). Genes: pfp (FHR33_007948, A0A7W5VHF5)
  beta-D-fructose 6-phosphate + diphosphate = beta-D-fructose 1,6-bisphosphate + phosphate + H(+) [RHEA:13613]
Step 4 of 4: fructose-bisphosphate aldolase (EC 4.1.2.13). Genes: FHR33_005194 (A0A7W5VD09)
  beta-D-fructose 1,6-bisphosphate = D-glyceraldehyde 3-phosphate + dihydroxyacetone phosphate [RHEA:14729]

Sub-pathway: D-glyceraldehyde 3-phosphate from glycerone phosphate
Step 1 of 1: triose-phosphate isomerase (EC 5.3.1.1). Genes: tpiA (FHR33_009537, A0A7W5VJU9)
  D-glyceraldehyde 3-phosphate = dihydroxyacetone phosphate [RHEA:18585]

Sub-pathway: pyruvate from D-glyceraldehyde 3-phosphate
Step 2 of 5: phosphoglycerate kinase (EC 2.7.2.3). Genes: pgk (FHR33_009538, A0A7W5VAD3)
  (2R)-3-phosphoglycerate + ATP = (2R)-3-phospho-glyceroyl phosphate + ADP [RHEA:14801]
Step 3 of 5: phosphoglycerate mutase (2,3-diphosphoglycerate-dependent) (EC 5.4.2.11); phosphoglycerate mutase (2,3-diphosphoglycerate-independent) (EC 5.4.2.12). Genes: gpmA (FHR33_004654, A0A7W5VBY9)
  (2R)-2-phosphoglycerate = (2R)-3-phosphoglycerate [RHEA:15901]
Step 4 of 5: phosphopyruvate hydratase (EC 4.2.1.11). Genes: eno (FHR33_006305, A0A7W5VBA3)
  (2R)-2-phosphoglycerate = phosphoenolpyruvate + H2O [RHEA:10164]
Step 5 of 5: pyruvate kinase (EC 2.7.1.40). Genes: FHR33_008144 (A0A7W5VA49)
  pyruvate + ATP = phosphoenolpyruvate + ADP + H(+) [RHEA:18157]
